Methylamine degradation in Sinorhizobium fredii NGR234

Class: One-carbon metabolism. Proteins placed by automatic annotation (unreviewed entries).

Other members. Genes: NGR_c22270 (C3MFD0)
